Organism: Lasiodiplodia theobromae. Proteins placed by automatic annotation (unreviewed entries).

Member. Genes: TEF3 (DBV05_g3396, A0A5N5DL58)
  ATP + H2O = ADP + phosphate + H(+) [RHEA:13065]
Other members. Genes: mef1 (DBV05_g12255, A0A5N5CUN5)

Pathway: polypeptide chain elongation (protein biosynthesis) in Lasiodiplodia theobromae.
